Organism: Lolium perenne
Source: MapMan bin assignment (PLAZA 5.0)

Genes assigned to this bin (3):
- V3.Lp_chr2_0G17252
- V3.Lp_chr3_0G21776
- V3.Lp_chr7_0.1G6386

MapMan bin: Cell cycle organisation > mitosis and meiosis > sister chromatid separation > cohesin regulator complex > mitotic-specific Kleisin-type component SCC1
Identifier: 13.3.4.1.3
Parent bin: Cell cycle organisation > mitosis and meiosis > sister chromatid separation > cohesin regulator complex
